Cyanoamino acid metabolism - Lacticaseibacillus casei 12A
KEGG pathway lcx00460
Organism: Lacticaseibacillus casei 12A (Prokaryotes > Bacteria > Bacilli > Lacticaseibacillus)
Projected from a reference pathway through KEGG orthologs, so not all of it need apply to this organism.
Class: Metabolism > Metabolism of other amino acids

## Reactions
- L-Asparagine => L-Aspartate. L-Asparagine + H2O <=> L-Aspartate + Ammonia (R00485, EC 3.5.1.1). Catalysed by L-asparaginase: LCA12A_2025.
- Dhurrin => (S)-4-Hydroxymandelonitrile. Dhurrin + H2O <=> (S)-4-Hydroxymandelonitrile + beta-D-Glucose (R10035, EC 3.2.1.21). Catalysed by beta-glucosidase: LCA12A_1728.
- Glycine <=> L-Serine. 5,10-Methylenetetrahydrofolate + Glycine + H2O <=> Tetrahydrofolate + L-Serine (R00945, EC 2.1.2.1). Catalysed by glycine hydroxymethyltransferase: LCA12A_1374.
- Prunasin => Mandelonitrile. Prunasin + H2O <=> Mandelonitrile + D-Glucose (R02558, EC 3.2.1.21). Catalysed by beta-glucosidase: LCA12A_1728.
- Amygdalin => Prunasin. Prunasin + D-Glucose <=> Amygdalin + H2O (R02985, EC 3.2.1.21). Catalysed by beta-glucosidase: LCA12A_1728.
- Lotaustralin => (2R)-2-Hydroxy-2-methylbutanenitrile. Lotaustralin + H2O <=> (2R)-2-Hydroxy-2-methylbutanenitrile + beta-D-Glucose (R10039, EC 3.2.1.21). Catalysed by beta-glucosidase: LCA12A_1728.
- Linamarin => Acetone cyanohydrin. Linamarin + H2O <=> Acetone cyanohydrin + beta-D-Glucose (R10040, EC 3.2.1.21). Catalysed by beta-glucosidase: LCA12A_1728.
